# External stimuli response > pathogen > pattern-triggered immunity (PTI) network

Organism: Manihot esculenta
Source: MapMan bin assignment (MapMan store resource 540)

External stimuli response > pathogen > pattern-triggered immunity (PTI) network > bacterial elicitor response (17):
- LOC110605523 (LRR receptor-like serine/threonine-protein kinase FLS2)
- LOC110605648 (serine/threonine-protein kinase PCRK1)
- LOC110606580 (serine/threonine-protein kinase BSK1)
- LOC110606818 (somatic embryogenesis receptor kinase 2)
- LOC110609078 (probable serine/threonine-protein kinase PBL9)
- LOC110609725 (somatic embryogenesis receptor kinase 1)
- LOC110612579 (BRASSINOSTEROID INSENSITIVE 1-associated receptor kinase 1)
- LOC110615696 (serine/threonine-protein kinase BSK1)
- LOC110619402 (receptor-like cytoplasmic kinase 176)
- LOC110622774 (receptor-like cytoplasmic kinase 176)
- LOC110622858 (serine/threonine-protein kinase PCRK1)
- LOC110624015 (serine/threonine-protein kinase PCRK1)
- LOC110624410 (receptor-like cytoplasmic kinase 176)
- LOC110624413 (serine/threonine-protein kinase PCRK1)
- LOC110624479 (probable serine/threonine-protein kinase PBL9)
- LOC110626542 (serine/threonine-protein kinase BSK1)
- LOC110628076 (somatic embryogenesis receptor kinase 2)

External stimuli response > pathogen > pattern-triggered immunity (PTI) network > fungal elicitor response (11):
LOC110628744, LOC110619708, LOC110601740, LOC110604637, LOC110629128, LOC110611337, LOC110628302, LOC110604785, LOC110629810, manes.04g065000, LOC110624816

External stimuli response > pathogen > pattern-triggered immunity (PTI) network > nematode elicitor response (1):
LOC110630805

Identifier: 26.9.1
Parent bin: External stimuli response > pathogen
Child terms with annotated genes: External stimuli response > pathogen > pattern-triggered immunity (PTI) network > bacterial elicitor response (17); External stimuli response > pathogen > pattern-triggered immunity (PTI) network > fungal elicitor response (11); External stimuli response > pathogen > pattern-triggered immunity (PTI) network > nematode elicitor response (1)
